Organism: Humulus lupulus
Source: HopCyc enzyme list, placed on PMN pathways by enzyme name (computationally predicted pathway/genome database)

Reaction steps:
1. a [glycerolipid]-linoleate + 2 ferrocytochrome b5 + dioxygen + 2 H+ => a [glycerolipid]-vernolate + 2 ferricytochrome b5 + H2O (EC 1.14.18)
   enzyme: linoleate 12-epoxygenase, encoded by 001395F.G71, 003811F.G9, 000660F.G9, 002596F.G8, 005970F.G10, 003796F.G11, 006255F.G2, 000084F.G22, 005970F.G8, 005970F.G7, 001395F.G72, 003796F.G13, 001395F.G66, 001505F.G35, 001395F.G68, 003811F.G8, 001395F.G73, 005970F.G11, 003524F.G3, 000319F.G67, 005970F.G6

Genes (21): 001395F.G71, 003811F.G9, 000660F.G9, 002596F.G8, 005970F.G10, 003796F.G11, 006255F.G2, 000084F.G22, 005970F.G8, 005970F.G7, 001395F.G72, 003796F.G13, 001395F.G66, 001505F.G35, 001395F.G68, 003811F.G8, 001395F.G73, 005970F.G11, 003524F.G3, 000319F.G67, 005970F.G6

This is the pathway vernolate biosynthesis I

Identifier: PWY-6014
Synonyms: vernolic acid biosynthesis I
Pathway class: Vernolate Biosynthesis
Linked pathways: a [glycerolipid]-linoleate -> linoleate biosynthesis I (plants)
Evidence in the reference record: computational

Summary (from the reference record of this pathway):
Vernolic acid is an unusual fatty acid containing an epoxy bond. It was found in high concentration in seed oils of the Vernonia sp, Crepis palaestina as well as Euphorbia lagascae (from 60 up to 75%). Epoxy fatty acids are widely used as plastisizers. Divergent classes of enzymes have been reported to catalyze the synthesis of vernolic acid from linoleic acid. In developing seeds of Euphorbia lagascae, the epoxidation reaction can be catalyzed by a cytochrome P450 which acts on linoleic acid bound to phosphatidylcholine [PMID 8489257] as well as on free linoleic acids [PMID 8267615]. A peroxygenase was also reported in this plant to epoxidize free linoleic acid to vernolic acid [PMID 8267615]. In contrast, in Crepis palaestina, a fatty acid desaturase-like enzyme is involved [PMID 9572738].
